One subsystem of EMBL GEMs Turneriella parva DSM 21527, a genome-scale metabolic model of Turneriella parva DSM 21527: 3 reactions and 4 genes.
The model file names no subsystems; reactions are grouped by the subsystem or pathway that their identifiers have in BiGG, VMH, KEGG or MetaCyc, so a group may be only a fragment of its pathway.

- Crotonoyl-CoA + H+ + NADH -> Butanoyl-CoA + NAD+ in the cytosol. Acyl-CoA dehydrogenase (butanoyl-CoA) (EC 1.3.99.2), encoded by WP_014801477.1 or WP_014801578.1.
- H+ + Trans-Hex-2-enoyl-CoA + NADH -> Hexanoyl-CoA (n-C6:0CoA) + NAD+ in the cytosol. Acyl-CoA dehydrogenase (hexanoyl-CoA) (EC 1.3.1.44), encoded by WP_014801578.1.
- ATP + CoA + Tetradecanoate (n-C14:0) -> AMP + Diphosphate + Tetradecanoyl-CoA (n-C14:0CoA) in the cytosol. Fatty acid  CoA ligase  tetradecanoate, encoded by WP_014801845.1 or WP_014802707.1.

Genes: WP_014801477.1, WP_014801578.1, WP_014801845.1, WP_014802707.1

Subsystem: Fatty Acid Degradation